L-arginine biosynthesis in Shouchella clausii KSM-K16

Class: Amino-acid biosynthesis. Proteins placed by automatic annotation (unreviewed entries).

Sub-pathway: N(2)-acetyl-L-ornithine from L-glutamate
Step 4 of 4: acetylornithine transaminase (EC 2.6.1.11). Genes: argD (ABC2555, Q5WEX0)
  N(2)-acetyl-L-ornithine + 2-oxoglutarate = N-acetyl-L-glutamate 5-semialdehyde + L-glutamate [RHEA:18049]

Sub-pathway: carbamoyl phosphate from bicarbonate
Step 1 of 1: carbamoyl-phosphate synthase (glutamine-hydrolyzing) (EC 6.3.5.5). Genes: carA (ABC2554, Q5WEX1), pyrAA (ABC2334, Q5WFJ1)
  hydrogencarbonate + L-glutamine + 2 ATP + H2O = carbamoyl phosphate + L-glutamate + 2 ADP + phosphate + 2 H(+) [RHEA:18633]
  L-glutamine + H2O = L-glutamate + NH4(+) [RHEA:15889]
Step 1 of 1: carbamoyl-phosphate synthase (glutamine-hydrolyzing) (EC 6.3.5.5); carbamoyl-phosphate synthase (ammonia) (EC 6.3.4.16). Genes: carB (ABC2553, Q5WEX2), pyrAB (ABC2333, Q5WFJ2)
  hydrogencarbonate + L-glutamine + 2 ATP + H2O = carbamoyl phosphate + L-glutamate + 2 ADP + phosphate + 2 H(+) [RHEA:18633]
  hydrogencarbonate + NH4(+) + 2 ATP = carbamoyl phosphate + 2 ADP + phosphate + 2 H(+) [RHEA:18029]

Sub-pathway: L-arginine from L-ornithine and carbamoyl phosphate
Step 1 of 3: ornithine carbamoyltransferase (EC 2.1.3.3). Genes: argF (ABC2552, Q5WEX3)
  carbamoyl phosphate + L-ornithine = L-citrulline + phosphate + H(+) [RHEA:19513]
